phaeogem Halopteris paniculata: mono-trans, poly-cis decaprenyl phosphate biosynthesis
Organism: Halopteris paniculata
4 reactions and 31 genes.

reaction | equation | compartment | EC | gene rule | PMID
Isopentenyl-diphosphate delta3-delta2-isomerase | 3-methylbut-3-en-1-yl diphosphate <=> prenyl diphosphate | cytosol | - | (H_paniculata_contig15757_3338_1) or (H_paniculata_contig36953_9754_1) or (H_paniculata_contig6882_14805_1) or (H_paniculata_contig12562_1609_1) | -
prenyltransferase | prenyl diphosphate + 3-methylbut-3-en-1-yl diphosphate => geranyl diphosphate + diphosphate | cytosol | - | (H_paniculata_contig14774_2850_1) or (H_paniculata_contig35_9314_1) or (H_paniculata_contig333_8920_1) or (H_paniculata_contig1813_4395_1) or (H_paniculata_contig3432_9164_1) or (H_paniculata_contig792_15947_1) or (H_paniculata_contig36449_9649_1) or (H_paniculata_contig77199_15738_1 and H_paniculata_contig59598_13602_1) or (H_paniculata_contig9066_16900_1) or (H_paniculata_contig6882_14805_1) or (H_paniculata_contig14337_2617_1 and H_paniculata_contig14265_2586_1) or (H_paniculata_contig36483_9657_1 and H_paniculata_contig36449_9649_1) or (H_paniculata_contig2250_5989_1) or (H_paniculata_contig710_15064_1) or (H_paniculata_contig22816_6091_1) or (H_paniculata_contig14774_2850_1 and H_paniculata_contig9066_16900_1) or (H_paniculata_contig14337_2617_1) or (H_paniculata_contig6971_14916_1) or (H_paniculata_contig3031_8220_1) or (H_paniculata_contig2239_5959_1) or (H_paniculata_contig14265_2586_1) or (H_paniculata_contig4883_12024_1) or (H_paniculata_contig15626_3268_1) or (H_paniculata_contig787_15889_1) or (H_paniculata_contig1013_109_1) or (H_paniculata_contig5033_12286_1) or (H_paniculata_contig4393_11135_1) or (H_paniculata_contig12562_1609_1) or (H_paniculata_contig11614_1042_1) or (H_paniculata_contig20079_5167_1) | -
Z-farnesyl diphosphate synthase | geranyl diphosphate + 3-methylbut-3-en-1-yl diphosphate => diphosphate + (2Z,6E)-farnesyl diphosphate | cytosol | - | H_paniculata_contig710_15064_1 | -
(2Z,6E)-farnesyl-diphosphate:isopentenyl-diphosphate farnesylcistransferase (adding 7 isopentenyl units) | (2Z,6E)-farnesyl diphosphate + 7 3-methylbut-3-en-1-yl diphosphate => mono-trans,octa-cis-decaprenyl diphosphate + 7 diphosphate | cytosol | - | H_paniculata_contig710_15064_1 | -